Protoporphyrin-IX biosynthesis in Mucor circinelloides 1006PhL

Class: Porphyrin-containing compound metabolism. Proteins placed by automatic annotation (unreviewed entries).

Sub-pathway: 5-aminolevulinate from glycine
Step 1 of 1: 5-aminolevulinate synthase (EC 2.3.1.37). Genes: HMPREF1544_10040 (S2J4X7), HMPREF1544_01584 (S2JT46)
  succinyl-CoA + glycine + H(+) = 5-aminolevulinate + CO2 + CoA [RHEA:12921]

Sub-pathway: coproporphyrinogen-III from 5-aminolevulinate
Step 1 of 4: porphobilinogen synthase (EC 4.2.1.24). Genes: HMPREF1544_03445 (S2JMQ5)
  2 5-aminolevulinate = porphobilinogen + 2 H2O + H(+) [RHEA:24064]
Step 4 of 4: uroporphyrinogen decarboxylase (EC 4.1.1.37). Genes: HMPREF1544_02366 (S2K5W9)
  uroporphyrinogen III + 4 H(+) = coproporphyrinogen III + 4 CO2 [RHEA:19865]
  uroporphyrinogen I + 4 H(+) = coproporphyrinogen I + 4 CO2 [RHEA:31239]

Sub-pathway: protoporphyrin-IX from protoporphyrinogen-IX
Step 1 of 1: protoporphyrinogen oxidase (EC 1.3.3.4). Genes: HMPREF1544_11211 (S2IWI1), HMPREF1544_05349 (S2K6I7)
  protoporphyrinogen IX + 3 O2 = protoporphyrin IX + 3 H2O2 [RHEA:25576]

Not placed at a step:
Other members. Genes: HMPREF1544_09917 (S2J597), HMPREF1544_07078 (S2J7Q4), HMPREF1544_00657 (S2JQU4), HMPREF1544_05000 (S2JZA4), HMPREF1544_02830 (S2KD89)
